purine deoxyribonucleosides salvage in Penicillium rubens
Subsystem of Prubens (Penicillium-GEMs), a genome-scale metabolic model of Penicillium rubens. It holds 4 reactions and 2 genes.
The model file names no subsystems; reactions are grouped by the subsystem or pathway that their identifiers have in BiGG, VMH, KEGG or MetaCyc, so a group may be only a fragment of its pathway.

reaction | equation | compartment | EC | gene rule | PMID
DEOXYGUANOSINE-KINASE-RXN: no name ENZRXN-21344 | 2'-deoxyguanosine + ATP -> H+ + dGMP + ADP | CCO-CYTOSOL | - | - | -
GMKALT-RXN: no name ENZRXN66-4573 | dGMP + ATP -> dGDP + ADP | CCO-CYTOSOL | - | PCH_Pc16g01840 | -
DEOXYADENOSINE-KINASE-RXN: no name ENZRXN-21345 | ATP + 2'-deoxyadenosine -> H+ + dAMP + ADP | CCO-CYTOSOL | - | - | -
DEOXYADENYLATE-KINASE-RXN: no name ENZRXN-21475 | ATP + dAMP -> dADP + ADP | CCO-CYTOSOL | - | adk1 [PCH_Pc12g05310] | -